# Nitrotoluene degradation - Vibrio atlanticus
KEGG pathway vsp00633
Organism: Vibrio atlanticus (Prokaryotes > Bacteria > other Gammaproteobacteria > Vibrio)
Genes are placed on KEGG's reference pathway by orthology. The organism may not use every step.
Class: Metabolism > Xenobiotics biodegradation and metabolism

[Reactions]
* Trinitrotoluene => 4-Hydroxylamino-2,6-dinitrotoluene. Trinitrotoluene + 2 NADPH + 2 H+ <=> 4-Hydroxylamino-2,6-dinitrotoluene + 2 NADP+ + H2O (R08014, EC 1.-.-.-). Catalysed by N-ethylmaleimide reductase: VS_2095, VS_II1479.
* Trinitrotoluene => 4-Hydroxylamino-2,6-dinitrotoluene. Trinitrotoluene + 2 NADH + 2 H+ <=> 4-Hydroxylamino-2,6-dinitrotoluene + 2 NAD+ + H2O (R08017, EC 1.-.-.-). Catalysed by N-ethylmaleimide reductase: VS_2095, VS_II1479.
* Trinitrotoluene => 2-Hydroxylamino-4,6-dinitrotoluene. Trinitrotoluene + 2 NADH + 2 H+ <=> 2-Hydroxylamino-4,6-dinitrotoluene + 2 NAD+ + H2O (R08042, EC 1.-.-.-). Catalysed by N-ethylmaleimide reductase: VS_2095, VS_II1479.
